Transport, periplasmatic in Dyadobacter fermentans DSM 18053
Subsystem of AGORA2 Dyadobacter fermentans DSM 18053, a genome-scale metabolic model of Dyadobacter fermentans DSM 18053, version 2.01. It holds 247 reactions.

- (S)-propane-1,2-diol [extracellular space] <-> (S)-propane-1,2-diol [periplasm]. (S)-propane-1,2-diol diffusion extracellular to periplasm, no gene assigned.
- (S)-propane-1,2-diol [periplasm] <-> (S)-propane-1,2-diol [cytosol]. S-Propane-1,2-diol facilitated transport, periplasmatic, no gene assigned.
- 1,5-Diaminopentane [extracellular space] <-> 1,5-Diaminopentane [periplasm]. 1,5-Diaminopentane diffusion extracellular to periplasm, no gene assigned.
- 1,5-Diaminopentane [cytosol] -> 1,5-Diaminopentane [periplasm]. 1,5-Diaminopentane (cadaverine) export, periplasmatic, no gene assigned.
- meso-2,6-Diaminoheptanedioate [extracellular space] <-> meso-2,6-Diaminoheptanedioate [periplasm]. meso-2,6-Diaminoheptanedioate diffusion extracellular to periplasm, no gene assigned.
- meso-2,6-Diaminoheptanedioate [periplasm] + ATP [cytosol] + H2O [cytosol] -> meso-2,6-Diaminoheptanedioate [cytosol] + ADP [cytosol] + H+ [cytosol] + phosphate [cytosol]. M-diaminopimelic acid ABC transport, periplasmatic, no gene assigned.
- 2-Demethylmenaquinone 8 [extracellular space] <-> 2-Demethylmenaquinone 8 [periplasm]. 2-Demethylmenaquinone 8 diffusion extracellular to periplasm, no gene assigned.
- 2-Demethylmenaquinone 8 [periplasm] + ATP [cytosol] + H2O [cytosol] -> 2-Demethylmenaquinone 8 [cytosol] + ADP [cytosol] + H+ [cytosol] + phosphate [cytosol]. 2-Demethylmenaquinone 8 uptake via ABC transporter, periplasmatic, no gene assigned.
- 2-Hydroxyphenylacetate [extracellular space] <-> 2-Hydroxyphenylacetate [periplasm]. 2-Hydroxyphenylacetate diffusion extracellular to periplasm, no gene assigned.
- 2-Hydroxyphenylacetate [periplasm] + H+ [periplasm] <-> 2-Hydroxyphenylacetate [cytosol] + H+ [cytosol]. 2-Hydroxyphenylacetate transport in via proton symport reversible, periplasmatic, no gene assigned.
- L-dopa [extracellular space] <-> L-dopa [periplasm]. L-dopa diffusion extracellular to periplasm, no gene assigned.
- L-dopa [periplasm] + H+ [periplasm] -> L-dopa [cytosol] + H+ [cytosol]. L-Dopa transport in via proton symport, periplasmatic, no gene assigned.
- 3-methyl-2-oxopentanoate [extracellular space] <-> 3-methyl-2-oxopentanoate [periplasm]. 3-methyl-2-oxopentanoate diffusion extracellular to periplasm, no gene assigned.
- 3-methyl-2-oxopentanoate [periplasm] + H+ [periplasm] <-> 3-methyl-2-oxopentanoate [cytosol] + H+ [cytosol]. 3-Methyl-2-oxopentanoate transport via proton symport reversible, periplasmatic, no gene assigned.
- 4-Aminobenzoate [extracellular space] <-> 4-Aminobenzoate [periplasm]. 4-Aminobenzoate diffusion extracellular to periplasm, no gene assigned.
- 4-Aminobenzoate [periplasm] + H+ [periplasm] -> 4-Aminobenzoate [cytosol] + H+ [cytosol]. 4-aminobenzoic acid transport via proton symport, periplasmatic, no gene assigned.
- 5-Fluorouracil [extracellular space] <-> 5-Fluorouracil [periplasm]. 5-Fluorouracil diffusion extracellular to periplasm, no gene assigned.
- 5-Fluorouracil [periplasm] <-> 5-Fluorouracil [cytosol]. 5-Fluorouracil transport via Faciliated Diffusion, periplasmatic, no gene assigned.
- 5-hydroxy-L-tryptophan [extracellular space] <-> 5-hydroxy-L-tryptophan [periplasm]. 5-hydroxy-L-tryptophan diffusion extracellular to periplasm, no gene assigned.
- 5-hydroxy-L-tryptophan [periplasm] + H+ [periplasm] -> 5-hydroxy-L-tryptophan [cytosol] + H+ [cytosol]. L-Dopa transport in via proton symport, periplasmatic, no gene assigned.
- N-acetyl-D-glucosamine [extracellular space] <-> N-acetyl-D-glucosamine [periplasm]. N-acetyl-D-glucosamine diffusion extracellular to periplasm, no gene assigned.
- N-acetyl-D-glucosamine [periplasm] + H+ [periplasm] <-> N-acetyl-D-glucosamine [cytosol] + H+ [cytosol]. acgam[c] transport via proton symport, periplasmatic, no gene assigned.
- Adenosine [extracellular space] <-> Adenosine [periplasm]. Adenosine diffusion extracellular to periplasm, no gene assigned.
- Adenosine [periplasm] + H+ [periplasm] <-> Adenosine [cytosol] + H+ [cytosol]. Adenosine Transport Cnt3, periplasmatic, no gene assigned.
- Adenosylcobalamin [extracellular space] <-> Adenosylcobalamin [periplasm]. Adenosylcobalamin diffusion extracellular to periplasm, no gene assigned.
- 2-Oxoglutarate [extracellular space] <-> 2-Oxoglutarate [periplasm]. 2-Oxoglutarate diffusion extracellular to periplasm, no gene assigned.
- 2-Oxoglutarate [periplasm] + H+ [periplasm] <-> 2-Oxoglutarate [cytosol] + H+ [cytosol]. 2-oxoglutarate reversible transport via symport, periplasmatic, no gene assigned.
- D-Arabinose [extracellular space] <-> D-Arabinose [periplasm]. D-Arabinose diffusion extracellular to periplasm, no gene assigned.
- D-Arabinose [periplasm] + ATP [cytosol] + H2O [cytosol] -> ADP [cytosol] + D-Arabinose [cytosol] + H+ [cytosol] + phosphate [cytosol]. L-arabinose transport via ABC system, periplasmatic, no gene assigned.
- L-arabinose [extracellular space] <-> L-arabinose [periplasm]. L-arabinose diffusion extracellular to periplasm, no gene assigned.
- L-arabinose [periplasm] + ATP [cytosol] + H2O [cytosol] -> ADP [cytosol] + L-arabinose [cytosol] + H+ [cytosol] + phosphate [cytosol]. L-arabinose transport via ABC system, periplasmatic (EC 3.6.3.17), no gene assigned.
- L-arginine [extracellular space] <-> L-arginine [periplasm]. L-arginine diffusion extracellular to periplasm, no gene assigned.
- L-arginine [periplasm] + H+ [periplasm] <-> L-arginine [cytosol] + H+ [cytosol]. L-arganine reversible transport via proton symport, periplasmatic, no gene assigned.
- Benzamide [periplasm] + H+ [periplasm] <-> Benzamide [cytosol] + H+ [cytosol]. Benzamide transport via proton symport, periplasm, no gene assigned.
- benzoate [cytosol] -> benzoate [periplasm]. beta-glucuronidase reaction product export Benzoate, periplasmatic, no gene assigned.
- benzoate [extracellular space] <-> benzoate [periplasm]. benzoate diffusion extracellular to periplasm, no gene assigned.
- calcium(2+) [extracellular space] <-> calcium(2+) [periplasm]. calcium(2+) diffusion extracellular to periplasm (EC 3.6.3.8), no gene assigned.
- calcium(2+) [periplasm] + H+ [cytosol] -> calcium(2+) [cytosol] + H+ [periplasm]. Calcium transport via proton antiport, irreversible, periplasmatic, no gene assigned.
- Cob(I)alamin [extracellular space] <-> Cob(I)alamin [periplasm]. Cob(I)alamin diffusion extracellular to periplasm, no gene assigned.
- ATP [cytosol] + Cob(I)alamin [periplasm] + H2O [cytosol] -> ADP [cytosol] + Cob(I)alamin [cytosol] + H+ [cytosol] + phosphate [cytosol]. Cob(1)alamin transport via ABC system, periplasmatic (EC 3.6.3.33), no gene assigned.
- Cob(II)alamin [extracellular space] <-> Cob(II)alamin [periplasm]. Cob(II)alamin diffusion extracellular to periplasm, no gene assigned.
- ATP [cytosol] + Cob(II)alamin [periplasm] + H2O [cytosol] -> ADP [cytosol] + Cob(II)alamin [cytosol] + H+ [cytosol] + phosphate [cytosol]. Cob(II)alamin transport via ABC system, periplasmatic, no gene assigned.
- ATP [cytosol] + Cadmium [cytosol] + H2O [cytosol] -> ADP [cytosol] + Cadmium [periplasm] + H+ [cytosol] + phosphate [cytosol]. cadmium transport out via ABC system, periplasmatic, no gene assigned.
- Cadmium [extracellular space] <-> Cadmium [periplasm]. Cadmium diffusion extracellular to periplasm, no gene assigned.
- cellobiose [extracellular space] <-> cellobiose [periplasm]. cellobiose diffusion extracellular to periplasm, no gene assigned.
- ATP [cytosol] + cellobiose [periplasm] + H2O [cytosol] -> ADP [cytosol] + cellobiose [cytosol] + H+ [cytosol] + phosphate [cytosol]. Cellobiose transport via ATP transporter, periplasmatic, no gene assigned.
- L-cysteinylglycine [extracellular space] <-> L-cysteinylglycine [periplasm]. L-cysteinylglycine diffusion extracellular to periplasm, no gene assigned.
- L-cysteinylglycine [periplasm] + 2 H+ [periplasm] -> L-cysteinylglycine [cytosol] + 2 H+ [cytosol]. Cys-Gly Transport in via Proton Symport, periplasmatic, no gene assigned.
- Methanethiol [extracellular space] <-> Methanethiol [periplasm]. Methanethiol diffusion extracellular to periplasm, no gene assigned.
- Methanethiol [cytosol] <-> Methanethiol [periplasm]. methanethiol diffusion, periplasmatic, no gene assigned.
- Choline [extracellular space] <-> Choline [periplasm]. Choline diffusion extracellular to periplasm, no gene assigned.
- Choline [periplasm] + H+ [periplasm] <-> Choline [cytosol] + H+ [cytosol]. choline transport via proton symport, reversible, periplasmatic, no gene assigned.
- Chloride [extracellular space] <-> Chloride [periplasm]. Chloride diffusion extracellular to periplasm, no gene assigned.
- Chloride [periplasm] <-> Chloride [cytosol]. Major Facilitator(MFS) TCDB:2.A.1.14.6, periplasmatic, no gene assigned.
- CO2 [extracellular space] <-> CO2 [periplasm]. carbon dioxide diffusion extracellular to periplasm, no gene assigned.
- CO2 [periplasm] <-> CO2 [cytosol]. CO2 Transporter via Diffusion, periplasmatic, no gene assigned.
- Co2+ [extracellular space] <-> Co2+ [periplasm]. Co2+ diffusion extracellular to periplasm, no gene assigned.
- Co2+ [cytosol] <-> Co2+ [periplasm]. cobalt transport in/out via permease (no H+), periplasmatic, no gene assigned.
- chromate [cytosol] + H+ [periplasm] <-> chromate [periplasm] + H+ [cytosol]. chromate transport out via proton antiport, periplasmatic, no gene assigned.
- chromate [extracellular space] <-> chromate [periplasm]. chromate diffusion extracellular to periplasm, no gene assigned.
- Cu2+ [extracellular space] <-> Cu2+ [periplasm]. Cu2+ diffusion extracellular to periplasm, no gene assigned.
- ATP [cytosol] + Cu2+ [periplasm] + H2O [cytosol] -> ADP [cytosol] + Cu2+ [cytosol] + H+ [cytosol] + phosphate [cytosol]. Copper transport via ABC system, periplasmatic, no gene assigned.
- ATP [cytosol] + Cu2+ [cytosol] + H2O [cytosol] -> ADP [cytosol] + Cu2+ [periplasm] + H+ [cytosol] + phosphate [cytosol]. Copper export via ATPase, periplasmatic, no gene assigned.
- Cytidine [extracellular space] <-> Cytidine [periplasm]. Cytidine diffusion extracellular to periplasm, no gene assigned.
- Cytidine [periplasm] + H+ [periplasm] <-> Cytidine [cytosol] + H+ [cytosol]. Cytidine Transport in via Proton Symport, Reversible, periplasmatic, no gene assigned.
- 2-deoxyadenosine [extracellular space] <-> 2-deoxyadenosine [periplasm]. 2-deoxyadenosine diffusion extracellular to periplasm, no gene assigned.
- 2-deoxyadenosine [periplasm] + H+ [periplasm] <-> 2-deoxyadenosine [cytosol] + H+ [cytosol]. deoxyadenosine transport in via proton symport reversible, periplasmatic, no gene assigned.
- Deoxycytidine [extracellular space] <-> Deoxycytidine [periplasm]. Deoxycytidine diffusion extracellular to periplasm, no gene assigned.
- Deoxycytidine [periplasm] + H+ [periplasm] <-> Deoxycytidine [cytosol] + H+ [cytosol]. deoxycytidine transport in via proton symport reversible, periplasmatic, no gene assigned.
- laurate [extracellular space] <-> laurate [periplasm]. laurate diffusion extracellular to periplasm, no gene assigned.
- laurate [periplasm] <-> laurate [cytosol]. Fatty acid (dodecanoate) transport via facilitated irreversible diffusion, periplasmatic, no gene assigned.
- Deoxyguanosine [extracellular space] <-> Deoxyguanosine [periplasm]. Deoxyguanosine diffusion extracellular to periplasm, no gene assigned.
- Deoxyguanosine [periplasm] + H+ [periplasm] -> Deoxyguanosine [cytosol] + H+ [cytosol]. deoxyguanosine transport in via proton symport, periplasmatic, no gene assigned.
- Deoxyinosine [extracellular space] <-> Deoxyinosine [periplasm]. Deoxyinosine diffusion extracellular to periplasm, no gene assigned.
- Deoxyinosine [periplasm] + H+ [periplasm] -> Deoxyinosine [cytosol] + H+ [cytosol]. deoxyinosine transport in via proton symport, periplasmatic, no gene assigned.
- Dopamine [cytosol] + H+ [cytosol] -> Dopamine [periplasm] + H+ [periplasm]. Dopamine transport out via proton symport, periplasmatic, no gene assigned.
- Dopamine [extracellular space] <-> Dopamine [periplasm]. Dopamine diffusion extracellular to periplasm, no gene assigned.
- 2-deoxy-D-ribose [extracellular space] <-> 2-deoxy-D-ribose [periplasm]. 2-deoxy-D-ribose diffusion extracellular to periplasm, no gene assigned.
- ATP [cytosol] + 2-deoxy-D-ribose [periplasm] + H2O [cytosol] -> ADP [cytosol] + 2-deoxy-D-ribose [cytosol] + H+ [cytosol] + phosphate [cytosol]. Deoxyribose transport via ABC system, periplasmatic, no gene assigned.
- Deoxyuridine [extracellular space] <-> Deoxyuridine [periplasm]. Deoxyuridine diffusion extracellular to periplasm, no gene assigned.
- Deoxyuridine [periplasm] + H+ [periplasm] -> Deoxyuridine [cytosol] + H+ [cytosol]. deoxyuridine transport in via proton symport, periplasmatic, no gene assigned.
- Ethanolamine [extracellular space] <-> Ethanolamine [periplasm]. etha[c] diffusion extracellular to periplasm, no gene assigned.
- Ethanolamine [periplasm] + H+ [periplasm] -> Ethanolamine [cytosol] + H+ [cytosol]. Ethanolamine transport in via proton symport, periplasmatic, no gene assigned.
- Erythritol [extracellular space] <-> Erythritol [periplasm]. Erythritol diffusion extracellular to periplasm, no gene assigned.
- ATP [cytosol] + Erythritol [periplasm] + H2O [cytosol] -> ADP [cytosol] + Erythritol [cytosol] + H+ [cytosol] + phosphate [cytosol]. Erythritol transport via ABC system, periplasmatic, no gene assigned.
- 5-Fluorocytosine [extracellular space] <-> 5-Fluorocytosine [periplasm]. 5-Fluorocytosine diffusion extracellular to periplasm, no gene assigned.
- 5-Fluorocytosine [periplasm] <-> 5-Fluorocytosine [cytosol]. 5-fluorocytosine transport via Faciliated Diffusion, periplasmatic, no gene assigned.
- Fe2+ [extracellular space] <-> Fe2+ [periplasm]. Fe2+ diffusion extracellular to periplasm, no gene assigned.
- ATP [cytosol] + Fe2+ [periplasm] + H2O [cytosol] -> ADP [cytosol] + Fe2+ [cytosol] + H+ [cytosol] + phosphate [cytosol]. iron (II) transport via ABC system, periplasmatic, no gene assigned.
- Fe3+ [extracellular space] <-> Fe3+ [periplasm]. Fe3+ diffusion extracellular to periplasm, no gene assigned.
- ATP [cytosol] + Fe3+ [periplasm] + H2O [cytosol] -> ADP [cytosol] + Fe3+ [cytosol] + H+ [cytosol] + phosphate [cytosol]. iron (III) transport via ABC system, periplasmatic (EC 3.6.3.30), no gene assigned.
- D-Fructose [extracellular space] <-> D-Fructose [periplasm]. D-Fructose diffusion extracellular to periplasm, no gene assigned.
- D-Fructose [periplasm] + H+ [periplasm] <-> D-Fructose [cytosol] + H+ [cytosol]. D-fructose transport in via proton symport reversible, periplasmatic, no gene assigned.
- L-fucose [extracellular space] <-> L-fucose [periplasm]. L-fucose diffusion extracellular to periplasm, no gene assigned.
- 2 L-fucose [periplasm] + H+ [periplasm] <-> 2 L-fucose [cytosol] + H+ [cytosol]. L-fucose transport via proton symport (2 per proton), periplasmatic, no gene assigned.
- Fumarate [extracellular space] <-> Fumarate [periplasm]. Fumarate diffusion extracellular to periplasm, no gene assigned.
- Fumarate [periplasm] + H+ [periplasm] <-> Fumarate [cytosol] + H+ [cytosol]. fumarate reversible transport via symport, periplasmatic, no gene assigned.
- D-Galacturonate [cytosol] + H+ [cytosol] <-> D-Galacturonate [periplasm] + H+ [periplasm]. galacturonate transport in via proton symport, periplasmatic, no gene assigned.
- D-Galacturonate [extracellular space] <-> D-Galacturonate [periplasm]. D-Galacturonate diffusion extracellular to periplasm, no gene assigned.
- D-Galactose [extracellular space] <-> D-Galactose [periplasm]. D-Galactose diffusion extracellular to periplasm, no gene assigned.
- ATP [cytosol] + D-Galactose [periplasm] + H2O [cytosol] -> ADP [cytosol] + D-Galactose [cytosol] + H+ [cytosol] + phosphate [cytosol]. D-galactose transport via ABC system, periplasmatic (EC 3.6.3.17), no gene assigned.
- glycolaldehyde [extracellular space] <-> glycolaldehyde [periplasm]. glycolaldehyde diffusion extracellular to periplasm, no gene assigned.
- glycolaldehyde [periplasm] <-> glycolaldehyde [cytosol]. Glycoaldehydye reversible transport, periplasmatic, no gene assigned.
- D-gluconate [extracellular space] <-> D-gluconate [periplasm]. D-gluconate diffusion extracellular to periplasm, no gene assigned.
- D-gluconate [periplasm] + H+ [periplasm] <-> D-gluconate [cytosol] + H+ [cytosol]. D-gluconate transport via proton symport, reversible, periplasmatic, no gene assigned.
- D-glucuronate [extracellular space] <-> D-glucuronate [periplasm]. D-glucuronate diffusion extracellular to periplasm, no gene assigned.
- D-glucuronate [periplasm] + H+ [periplasm] <-> D-glucuronate [cytosol] + H+ [cytosol]. glucuronate transport in via proton symport, periplasmatic, no gene assigned.
- D-glucose [extracellular space] <-> D-glucose [periplasm]. D-glucose diffusion extracellular to periplasm, no gene assigned.
- ATP [cytosol] + D-glucose [periplasm] + H2O [cytosol] -> ADP [cytosol] + D-glucose [cytosol] + H+ [cytosol] + phosphate [cytosol]. D-glucose transport via ABC system, periplasmatic (EC 3.6.3.17), no gene assigned.
- L-glutamine [extracellular space] <-> L-glutamine [periplasm]. L-glutamine diffusion extracellular to periplasm, no gene assigned.
- L-glutamine [periplasm] + H+ [periplasm] <-> L-glutamine [cytosol] + H+ [cytosol]. L-glutamine reversible transport via proton symport, periplasmatic, no gene assigned.
- L-glutamate [extracellular space] <-> L-glutamate [periplasm]. L-glutamate diffusion extracellular to periplasm, no gene assigned.
- L-glutamate [periplasm] + H+ [periplasm] <-> L-glutamate [cytosol] + H+ [cytosol]. L-glutamate transport via proton symport, reversible, periplasmatic, no gene assigned.
- L-glutamate [periplasm] + Sodium [periplasm] -> L-glutamate [cytosol] + Sodium [cytosol]. Major Facilitator (Mfs) Tcdb:2.A.18.6.3, periplasmatic, no gene assigned.
- glycine betaine [extracellular space] <-> glycine betaine [periplasm]. glycine betaine diffusion extracellular to periplasm, no gene assigned.
- ATP [cytosol] + glycine betaine [periplasm] + H2O [cytosol] -> ADP [cytosol] + glycine betaine [cytosol] + H+ [cytosol] + phosphate [cytosol]. Glycine betaine transport via ABC system, periplasmatic, no gene assigned.
- Glycerol [extracellular space] <-> Glycerol [periplasm]. Glycerol diffusion extracellular to periplasm, no gene assigned.
- Glycerol [cytosol] <-> Glycerol [periplasm]. Glycerol Transport via Channel, periplasmatic, no gene assigned.
- Guanine [extracellular space] <-> Guanine [periplasm]. Guanine diffusion extracellular to periplasm, no gene assigned.
- Guanine [periplasm] + H+ [periplasm] -> Guanine [cytosol] + H+ [cytosol]. guanine transport in via proton symport, periplasmatic, no gene assigned.
- H2O [extracellular space] <-> H2O [periplasm]. Water diffusion extracellular to periplasm, no gene assigned.
- H2O [periplasm] <-> H2O [cytosol]. H2O Transport via Diffusion, periplasmatic, no gene assigned.
- ATP [cytosol] + H2O [cytosol] + Hg2+ [cytosol] -> ADP [cytosol] + H+ [cytosol] + Hg2+ [periplasm] + phosphate [cytosol]. Mercury (Hg+2) ABC transporter, periplasmatic, no gene assigned.
- Hg2+ [extracellular space] <-> Hg2+ [periplasm]. Hg2+ diffusion extracellular to periplasm, no gene assigned.
- Hypoxanthine [extracellular space] <-> Hypoxanthine [periplasm]. Hypoxanthine diffusion extracellular to periplasm, no gene assigned.
- Hypoxanthine [periplasm] -> Hypoxanthine [cytosol]. Hypoxanthine transport irreversible, periplasmatic, no gene assigned.
- H+ [extracellular space] <-> H+ [periplasm]. proton diffusion extracellular to periplasm, no gene assigned.
- Indole [extracellular space] <-> Indole [periplasm]. Indole diffusion extracellular to periplasm, no gene assigned.
- H+ [periplasm] + Indole [periplasm] <-> H+ [cytosol] + Indole [cytosol]. Indole transport via proton symport, reversible, periplasmatic, no gene assigned.
- Inosine [extracellular space] <-> Inosine [periplasm]. Inosine diffusion extracellular to periplasm, no gene assigned.
- H+ [periplasm] + Inosine [periplasm] <-> H+ [cytosol] + Inosine [cytosol]. Inosine Transport in via Proton Symport, Reversible, periplasmatic, no gene assigned.
- Chicory inulin [extracellular space] <-> Chicory inulin [periplasm]. Chicory inulin, 30 monosaccharide units (29 fru, 1 glc) on average diffusion extracellular to periplasm, no gene assigned.
- ATP [cytosol] + H2O [cytosol] + Chicory inulin [periplasm] -> ADP [cytosol] + H+ [cytosol] + Chicory inulin [cytosol] + phosphate [cytosol]. Inulin import through ABC transport system, periplasmatic, no gene assigned.
- potassium [extracellular space] <-> potassium [periplasm]. potassium diffusion extracellular to periplasm, no gene assigned.
- potassium [periplasm] <-> potassium [cytosol]. potassium transport via uniport reversible (facilitated diffusion), periplasmatic, no gene assigned.
- H+ [periplasm] + potassium [periplasm] + Zinc [cytosol] <-> H+ [cytosol] + potassium [cytosol] + Zinc [periplasm]. ZN2t4, periplasmatic, no gene assigned.
- Zinc [extracellular space] <-> Zinc [periplasm]. Zinc diffusion extracellular to periplasm, no gene assigned.
- Lactulose [extracellular space] <-> Lactulose [periplasm]. Lactulose diffusion extracellular to periplasm, no gene assigned.
- D-lactate [extracellular space] <-> D-lactate [periplasm]. D-lactate diffusion extracellular to periplasm, no gene assigned.
- H+ [periplasm] + D-lactate [periplasm] <-> H+ [cytosol] + D-lactate [cytosol]. D-Lactate Transport via Proton Symport, periplasmatic, no gene assigned.
- L-kynurenine [extracellular space] <-> L-kynurenine [periplasm]. L-kynurenine diffusion extracellular to periplasm, no gene assigned.
- L-kynurenine [periplasm] + H+ [periplasm] <-> L-kynurenine [cytosol] + H+ [cytosol]. L-kynurenine transport in via proton symport reversible, periplasmatic, no gene assigned.
- L-lysine [extracellular space] <-> L-lysine [periplasm]. L-lysine diffusion extracellular to periplasm, no gene assigned.
- H+ [periplasm] + L-lysine [periplasm] <-> H+ [cytosol] + L-lysine [cytosol]. L-lysine reversible transport via proton symport, periplasmatic, no gene assigned.
- Maltose [extracellular space] <-> Maltose [periplasm]. Maltose diffusion extracellular to periplasm, no gene assigned.
- ATP [cytosol] + H2O [cytosol] + Maltose [periplasm] -> ADP [cytosol] + H+ [cytosol] + Maltose [cytosol] + phosphate [cytosol]. maltose transport via ABC system, periplasmatic (EC 3.6.3.19), no gene assigned.
- L-malate [extracellular space] <-> L-malate [periplasm]. (S)-malate(2-) diffusion extracellular to periplasm, no gene assigned.
- H+ [periplasm] + L-malate [periplasm] <-> H+ [cytosol] + L-malate [cytosol]. L-malate reversible transport via proton symport, periplasmatic, no gene assigned.
- mannotriose (beta-1,4) [extracellular space] <-> mannotriose (beta-1,4) [periplasm]. mannotriose (beta-1,4) diffusion extracellular to periplasm, no gene assigned.
- ATP [cytosol] + H2O [cytosol] + mannotriose (beta-1,4) [periplasm] -> ADP [cytosol] + H+ [cytosol] + mannotriose (beta-1,4) [cytosol] + phosphate [cytosol]. mannotriose transport via ABC transporter, periplasmatic, no gene assigned.
- D-Mannose [extracellular space] <-> D-Mannose [periplasm]. D-Mannose diffusion extracellular to periplasm, no gene assigned.
- ATP [cytosol] + H2O [cytosol] + D-Mannose [periplasm] -> ADP [cytosol] + H+ [cytosol] + D-Mannose [cytosol] + phosphate [cytosol]. mannose transport via ABC transporter, periplasmatic, no gene assigned.
- Melibiose [extracellular space] <-> Melibiose [periplasm]. Melibiose diffusion extracellular to periplasm, no gene assigned.
- ATP [cytosol] + H2O [cytosol] + Melibiose [periplasm] -> ADP [cytosol] + H+ [cytosol] + Melibiose [cytosol] + phosphate [cytosol]. melibiose transport via ABC system (import), periplasmatic, no gene assigned.
- L-methionine [extracellular space] <-> L-methionine [periplasm]. L-methionine diffusion extracellular to periplasm, no gene assigned.
- H+ [periplasm] + L-methionine [periplasm] <-> H+ [cytosol] + L-methionine [cytosol]. L-methionine reversible transport via proton symport, periplasmatic, no gene assigned.
- magnesium [extracellular space] <-> magnesium [periplasm]. magnesium diffusion extracellular to periplasm, no gene assigned.
- ATP [cytosol] + H2O [cytosol] + magnesium [periplasm] -> ADP [cytosol] + H+ [cytosol] + magnesium [cytosol] + phosphate [cytosol]. magnesium transport via ABC system, periplasmatic, no gene assigned.
- magnesium [cytosol] <-> magnesium [periplasm]. magnesium transport in/out via permease (no H+), periplasmatic, no gene assigned.
- Menaquinone 8 [cytosol] <-> Menaquinone 8 [periplasm]. Menaquinone Secretion/ Uptake (Menaquinone 8), periplasmatic, no gene assigned.
- Menaquinone 8 [extracellular space] <-> Menaquinone 8 [periplasm]. Menaquinone 8 diffusion extracellular to periplasm, no gene assigned.
- Mn2+ [extracellular space] <-> Mn2+ [periplasm]. Mn2+ diffusion extracellular to periplasm, no gene assigned.
- H+ [periplasm] + Mn2+ [periplasm] -> H+ [cytosol] + Mn2+ [cytosol]. manganese transport in via proton symport, periplasmatic, no gene assigned.
- D-Mannitol [extracellular space] <-> D-Mannitol [periplasm]. D-Mannitol diffusion extracellular to periplasm, no gene assigned.
- H+ [periplasm] + D-Mannitol [periplasm] <-> H+ [cytosol] + D-Mannitol [cytosol]. mannitol transport in via proton symport, periplasmatic, no gene assigned.
- Nitrous oxide [extracellular space] <-> Nitrous oxide [periplasm]. Nitrous oxide diffusion extracellular to periplasm, no gene assigned.
- Nitrogen [extracellular space] <-> Nitrogen [periplasm]. Nitrogen diffusion extracellular to periplasm, no gene assigned.
- Sodium [extracellular space] <-> Sodium [periplasm]. Sodium diffusion extracellular to periplasm, no gene assigned.
- H+ [periplasm] + Sodium [cytosol] <-> H+ [cytosol] + Sodium [periplasm]. Sodium Proton Antiporter (H:Na Is 1:1), periplasmatic, no gene assigned.
- Ammonium [periplasm] <-> Ammonium [cytosol]. Transport of Ammonium ion, periplasmatic, no gene assigned.
- Ammonium [extracellular space] <-> Ammonium [periplasm]. Ammonium diffusion extracellular to periplasm, no gene assigned.
- NMN [extracellular space] <-> NMN [periplasm]. NMN diffusion extracellular to periplasm, no gene assigned.
- NMN [periplasm] -> NMN [cytosol]. NMN permease, periplasmatic, no gene assigned.
- Nitrite [extracellular space] <-> Nitrite [periplasm]. Nitrite diffusion extracellular to periplasm, no gene assigned.
- Nitrate [extracellular space] <-> Nitrate [periplasm]. Nitrate diffusion extracellular to periplasm, no gene assigned.
- H+ [periplasm] + Nitrate [periplasm] -> H+ [cytosol] + Nitrate [cytosol]. nitrate transport in via proton symport, periplasmatic, no gene assigned.
- Nitrite [cytosol] + Nitrate [periplasm] -> Nitrite [periplasm] + Nitrate [cytosol]. nitrate transport in via nitrite antiport, periplasmatic, no gene assigned.
- O2 [extracellular space] <-> O2 [periplasm]. O2 diffusion extracellular to periplasm, no gene assigned.
- O2 [periplasm] <-> O2 [cytosol]. O2 Transport (Diffusion), periplasmatic, no gene assigned.
- octadecanoate (n-C18:0) [extracellular space] <-> octadecanoate (n-C18:0) [periplasm]. octadecanoate (n-C18:0) diffusion extracellular to periplasm, no gene assigned.
- octadecanoate (n-C18:0) [periplasm] <-> octadecanoate (n-C18:0) [cytosol]. Fatty Acid Transport via Diffusion, periplasmatic, no gene assigned.
- Lead [extracellular space] <-> Lead [periplasm]. Lead diffusion extracellular to periplasm, no gene assigned.
- ATP [cytosol] + H2O [cytosol] + Lead [cytosol] -> ADP [cytosol] + H+ [cytosol] + Lead [periplasm] + phosphate [cytosol]. Lead (Pb+2) ABC transporter, periplasmatic, no gene assigned.
- p-Cresol [extracellular space] <-> p-Cresol [periplasm]. p-Cresol diffusion extracellular to periplasm, no gene assigned.
- H+ [periplasm] + p-Cresol [periplasm] <-> H+ [cytosol] + p-Cresol [cytosol]. p-cresol transport via proton symport, periplasmatic, no gene assigned.
- Protoheme [extracellular space] <-> Protoheme [periplasm]. Protoheme diffusion extracellular to periplasm, no gene assigned.
- ATP [cytosol] + H2O [cytosol] + Protoheme [periplasm] -> ADP [cytosol] + H+ [cytosol] + Protoheme [cytosol] + phosphate [cytosol]. Heme transport via ABC system, periplasmatic, no gene assigned.
- L-phenylalanine [extracellular space] <-> L-phenylalanine [periplasm]. L-phenylalanine diffusion extracellular to periplasm, no gene assigned.
- H+ [periplasm] + phosphate [periplasm] <-> H+ [cytosol] + phosphate [cytosol]. Transport of Orthophosphate, periplasmatic, no gene assigned.
- phosphate [extracellular space] <-> phosphate [periplasm]. hydrogenphosphate diffusion extracellular to periplasm, no gene assigned.
- (R)-Pantothenate [extracellular space] <-> (R)-Pantothenate [periplasm]. (R)-Pantothenate diffusion extracellular to periplasm, no gene assigned.
- Sodium [periplasm] + (R)-Pantothenate [periplasm] -> Sodium [cytosol] + (R)-Pantothenate [cytosol]. Pantothenate sodium symporter, periplasmatic, no gene assigned.
- H+ [cytosol] + Diphosphate [cytosol] -> H+ [periplasm] + Diphosphate [periplasm]. Diphosphate export via proton symport, periplasmatic, no gene assigned.
- Diphosphate [extracellular space] <-> Diphosphate [periplasm]. Diphosphate diffusion extracellular to periplasm, no gene assigned.
- L-proline [extracellular space] <-> L-proline [periplasm]. L-proline diffusion extracellular to periplasm, no gene assigned.
- ATP [cytosol] + H2O [cytosol] + L-proline [periplasm] -> ADP [cytosol] + H+ [cytosol] + phosphate [cytosol] + L-proline [cytosol]. L-proline transport via ABC system, periplasmatic, no gene assigned.
- Pyridoxamine [extracellular space] <-> Pyridoxamine [periplasm]. Pyridoxamine diffusion extracellular to periplasm, no gene assigned.
- ATP [cytosol] + H2O [cytosol] + Pyridoxamine [periplasm] -> ADP [cytosol] + H+ [cytosol] + phosphate [cytosol] + Pyridoxamine [cytosol]. Pyridoxamine transport via ECF transporter, periplasmatic, no gene assigned.
- Pyridoxine [extracellular space] <-> Pyridoxine [periplasm]. Pyridoxine diffusion extracellular to periplasm, no gene assigned.
- ATP [cytosol] + H2O [cytosol] + Pyridoxine [periplasm] -> ADP [cytosol] + H+ [cytosol] + phosphate [cytosol] + Pyridoxine [cytosol]. Pyridoxine transport via ECF transporter, periplasmatic, no gene assigned.
- Pyridoxal [extracellular space] <-> Pyridoxal [periplasm]. Pyridoxal diffusion extracellular to periplasm, no gene assigned.
- ATP [cytosol] + H2O [cytosol] + Pyridoxal [periplasm] -> ADP [cytosol] + H+ [cytosol] + phosphate [cytosol] + Pyridoxal [cytosol]. Pyridoxal transport via ECF transporter, periplasmatic, no gene assigned.
- ATP [cytosol] + H2O [cytosol] + Ubiquinone-8 [periplasm] -> ADP [cytosol] + H+ [cytosol] + phosphate [cytosol] + Ubiquinone-8 [cytosol]. Ubiquinone-8 uptake via ABC transporter, periplasmatic, no gene assigned.
- Ubiquinone-8 [extracellular space] <-> Ubiquinone-8 [periplasm]. Ubiquinone-8 diffusion extracellular to periplasm, no gene assigned.
- R406 [extracellular space] <-> R406 [periplasm]. R406 diffusion extracellular to periplasm, no gene assigned.
- R788 (Fostamatinib) [extracellular space] <-> R788 (Fostamatinib) [periplasm]. R788 (Fostamatinib) diffusion extracellular to periplasm, no gene assigned.
- Raffinose [extracellular space] <-> Raffinose [periplasm]. Raffinose diffusion extracellular to periplasm, no gene assigned.
- ATP [cytosol] + H2O [cytosol] + Raffinose [periplasm] -> ADP [cytosol] + H+ [cytosol] + phosphate [cytosol] + Raffinose [cytosol]. raffinose transport via ABC system (import), periplasmatic, no gene assigned.
- D-ribose [extracellular space] <-> D-ribose [periplasm]. D-ribose diffusion extracellular to periplasm, no gene assigned.
- ATP [cytosol] + H2O [cytosol] + D-ribose [periplasm] -> ADP [cytosol] + H+ [cytosol] + phosphate [cytosol] + D-ribose [cytosol]. D-ribose transport via ABC system, periplasmatic (EC 3.6.3.17), no gene assigned.
- ATP [cytosol] + H2O [cytosol] + D-ribose [cytosol] -> ADP [cytosol] + H+ [cytosol] + phosphate [cytosol] + D-ribose [periplasm]. D-ribose transport out via ABC system, periplasmatic, no gene assigned.
- L-Rhamnose [extracellular space] <-> L-Rhamnose [periplasm]. L-Rhamnose diffusion extracellular to periplasm, no gene assigned.
- H+ [periplasm] + L-Rhamnose [periplasm] <-> H+ [cytosol] + L-Rhamnose [cytosol]. L-rhamnose transport via proton symport, periplasmatic, no gene assigned.
- Salicin [extracellular space] <-> Salicin [periplasm]. Salicin diffusion extracellular to periplasm, no gene assigned.
- Phosphoenolpyruvate [cytosol] + Salicin [periplasm] -> Pyruvate [cytosol] + Salicin 6-phosphate [cytosol]. salicin transport via PEP:Pyr PTS, periplasmatic, no gene assigned.
- Siroheme [extracellular space] <-> Siroheme [periplasm]. Siroheme diffusion extracellular to periplasm, no gene assigned.
- ATP [cytosol] + H2O [cytosol] + Siroheme [periplasm] -> ADP [cytosol] + H+ [cytosol] + phosphate [cytosol] + Siroheme [cytosol]. Siroheme transport via ABC system, periplasmatic, no gene assigned.
- sulfate [extracellular space] <-> sulfate [periplasm]. sulfate diffusion extracellular to periplasm, no gene assigned.
- H+ [periplasm] + sulfate [periplasm] <-> H+ [cytosol] + sulfate [cytosol]. sulfate transport in via proton symport, periplasmatic, no gene assigned.
- Spermidine [extracellular space] <-> Spermidine [periplasm]. Spermidine diffusion extracellular to periplasm, no gene assigned.
- ATP [cytosol] + H2O [cytosol] + Spermidine [periplasm] -> ADP [cytosol] + H+ [cytosol] + phosphate [cytosol] + Spermidine [cytosol]. spermidine transport via ABC system, periplasmatic (EC 3.6.3.31), no gene assigned.
- H+ [cytosol] + Serotonin [cytosol] -> H+ [periplasm] + Serotonin [periplasm]. Dopamine transport out via proton symport, periplasmatic, no gene assigned.
- Serotonin [extracellular space] <-> Serotonin [periplasm]. serotonin(1+) diffusion extracellular to periplasm, no gene assigned.
- Succinate [extracellular space] <-> Succinate [periplasm]. Succinate diffusion extracellular to periplasm, no gene assigned.
- H+ [periplasm] + Succinate [periplasm] <-> H+ [cytosol] + Succinate [cytosol]. succinate transport via proton symport, periplasmatic, no gene assigned.
- Sucrose [extracellular space] <-> Sucrose [periplasm]. Sucrose diffusion extracellular to periplasm, no gene assigned.
- H+ [periplasm] + Sucrose [periplasm] -> H+ [cytosol] + Sucrose [cytosol]. sucrose transport in via proton symport, periplasmatic, no gene assigned.
- D-tagatose [extracellular space] <-> D-tagatose [periplasm]. D-tagatose diffusion extracellular to periplasm, no gene assigned.
- ATP [cytosol] + H2O [cytosol] + D-tagatose [periplasm] -> ADP [cytosol] + H+ [cytosol] + phosphate [cytosol] + D-tagatose [cytosol]. D-Tagatose transport via ABC system, periplasmatic, no gene assigned.
- Thymidine [extracellular space] <-> Thymidine [periplasm]. Thymidine diffusion extracellular to periplasm, no gene assigned.
- H+ [periplasm] + Thymidine [periplasm] <-> H+ [cytosol] + Thymidine [cytosol]. Thymidine Transport in via Proton Symport Reversible, periplasmatic, no gene assigned.
- Trehalose [extracellular space] <-> Trehalose [periplasm]. Trehalose diffusion extracellular to periplasm, no gene assigned.
- ATP [cytosol] + H2O [cytosol] + Trehalose [periplasm] -> ADP [cytosol] + H+ [cytosol] + phosphate [cytosol] + Trehalose [cytosol]. trehalose  transport via ABC system, periplasmatic, no gene assigned.
- L-tryptophan [extracellular space] <-> L-tryptophan [periplasm]. L-tryptophan diffusion extracellular to periplasm, no gene assigned.
- H+ [periplasm] + L-tryptophan [periplasm] <-> H+ [cytosol] + L-tryptophan [cytosol]. L-tryptophan reversible transport via proton symport, periplasmatic, no gene assigned.
- H+ [cytosol] + Tryptamine [cytosol] -> H+ [periplasm] + Tryptamine [periplasm]. Tryptamine transport out via proton symport, periplasmatic, no gene assigned.
- Tryptamine [extracellular space] <-> Tryptamine [periplasm]. Tryptamine diffusion extracellular to periplasm, no gene assigned.
- tetradecanoate (n-C14:0) [extracellular space] <-> tetradecanoate (n-C14:0) [periplasm]. tetradecanoate (n-C14:0) diffusion extracellular to periplasm, no gene assigned.
- tetradecanoate (n-C14:0) [periplasm] <-> tetradecanoate (n-C14:0) [cytosol]. Tetradecanoate (Transport), periplasmatic, no gene assigned.
- D-Turanose [extracellular space] <-> D-Turanose [periplasm]. D-Turanose diffusion extracellular to periplasm, no gene assigned.
- ATP [cytosol] + H2O [cytosol] + D-Turanose [periplasm] -> ADP [cytosol] + H+ [cytosol] + phosphate [cytosol] + D-Turanose [cytosol]. D-Turanose transport via ABC system, periplasmatic, no gene assigned.
- uracil [extracellular space] <-> uracil [periplasm]. uracil diffusion extracellular to periplasm, no gene assigned.
- H+ [periplasm] + uracil [periplasm] -> H+ [cytosol] + uracil [cytosol]. uracil transport in via proton symport, periplasmatic, no gene assigned.
- Uridine [extracellular space] <-> Uridine [periplasm]. Uridine diffusion extracellular to periplasm, no gene assigned.
- H+ [periplasm] + Uridine [periplasm] <-> H+ [cytosol] + Uridine [cytosol]. Uridine Transport in via Proton Symport Reversible, periplasmatic, no gene assigned.
- aldehydo-D-xylose [extracellular space] <-> aldehydo-D-xylose [periplasm]. aldehydo-D-xylose diffusion extracellular to periplasm, no gene assigned.
- ATP [cytosol] + H2O [cytosol] + aldehydo-D-xylose [periplasm] -> ADP [cytosol] + H+ [cytosol] + phosphate [cytosol] + aldehydo-D-xylose [cytosol]. D-xylose transport via ABC system, periplasmatic, no gene assigned.